Mismatch repair - Victivallales bacterium CCUG 44730
KEGG pathway vbc03430
Organism: Victivallales bacterium CCUG 44730 (Prokaryotes > Bacteria > Lentisphaerota > unclassified Victivallales)
Projected from a reference pathway through KEGG orthologs, so not all of it need apply to this organism.
Class: Genetic Information Processing > Replication and repair

DNA mismatch repair (MMR) is a highly conserved biological pathway that plays a key role in maintaining genomic stability. MMR corrects DNA mismatches generated during DNA replication, thereby preventing mutations from becoming permanent in dividing cells. MMR also suppresses homologous recombination and was recently shown to play a role in DNA damage signaling. Defects in MMR are associated with genome-wide instability, predisposition to certain types of cancer including HNPCC, resistance to certain chemotherapeutic agents, and abnormalities in meiosis and sterility in mammalian systems. The Escherichia coli MMR pathway has been extensively studied and is well characterized. In E. coli, the mismatch-activated MutS-MutL-ATP complex licenses MutH to incise the nearest unmethylated GATC sequence. UvrD and an exonuclease generate a gap. This gap is filled by pol III and DNA ligase. The GATC sites are then methylated by Dam. Several human MMR proteins have been identified based on their homology to E. coli MMR proteins. These include human homologs of MutS and MutL. Although E. coli MutS and MutL proteins are homodimers, human MutS and MutL homologs are heterodimers. The role of hemimethylated dGATC sites as a signal for strand discrimination is not conserved from E. coli to human. Human MMR is presumed to be nick-directed in vivo, and is thought to discriminate daughter and template strands using a strand-specific nick.

## Genes
* C5Q97_09415: DNA mismatch repair protein MutS [K03555]
* C5Q97_00355: hypothetical protein [K03572]
* C5Q97_10555: ATP-dependent DNA helicase Rep [K03657; EC 5.6.2.4]
* xseA (C5Q97_11940): exodeoxyribonuclease VII large subunit [K03601; EC 3.1.11.6]
* xseB (C5Q97_17585): exodeoxyribonuclease VII small subunit [K03602; EC 3.1.11.6]
* recJ (C5Q97_15995): single-stranded-DNA-specific exonuclease RecJ [K07462; EC 3.1.-.-]
* C5Q97_11105: single-stranded DNA-binding protein [K03111]
* C5Q97_19005: single-stranded DNA-binding protein [K03111]
* C5Q97_06120: DNA polymerase III subunit alpha [K02337; EC 2.7.7.7]
* C5Q97_01285: hypothetical protein [K02338; EC 2.7.7.7]
* dnaN (C5Q97_12110): DNA polymerase III subunit beta [K02338; EC 2.7.7.7]
* C5Q97_08485: DNA polymerase III subunit gamma/tau [K02343; EC 2.7.7.7]
* holA (C5Q97_14020): DNA polymerase III subunit delta [K02340; EC 2.7.7.7]
* C5Q97_16945: hypothetical protein [K02341; EC 2.7.7.7]
* C5Q97_01085: DNA polymerase III subunit epsilon [K02342; EC 2.7.7.7]
* C5Q97_06270: DNA polymerase III subunit epsilon [K02342; EC 2.7.7.7]
* C5Q97_13985: hypothetical protein [K02342; EC 2.7.7.7]
* C5Q97_14215: hypothetical protein [K01972; EC 6.5.1.2]
* C5Q97_01995: DNA methyltransferase [K06223; EC 2.1.1.72]
* C5Q97_06930: hypothetical protein [K06223; EC 2.1.1.72]
